Itga2b
Organism: Mus musculus (translated from human by orthology)
Identifier: Q9QUM0
Protein name: Integrin alpha-IIb

Regulation collected from pathway and interaction resources:
Fgg (Fibrinogen gamma chain) acts on Itga2b [CellTalkDB, Cellinker, ELM, Fantom5, HINT, Ramilowski2015, connectomeDB2020, iTALK, talklr; PMID 2018974, 28277676, 1864844, 18710925, 26631735]
Cib1 (Calcium and integrin-binding protein 1) activates Itga2b [HINT, HPRD, LMPID, Lit-BM-17, MPPI, SIGNOR; PMID 10358085, 9030514, 20034469, 11756406]
Col2a1 (Collagen alpha-1(II) chain) activates Itga2b [CellTalkDB, Cellinker, EMBRACE, Fantom5, HPRD, Ramilowski2015, STRING, Wang, iTALK; PMID 10772239, 7520045, 75]
Vwf activates Itga2b [CellTalkDB, ELM, Fantom5, HPRD, Ramilowski2015, Wang, connectomeDB2020, iTALK; PMID 31035301, 30305279, 1737795]
Fga (Fibrinogen alpha chain) acts on Itga2b [CellTalkDB, Cellinker, Fantom5, HPRD, KEGG, Ramilowski2015, STRING, connectomeDB2020, iTALK; PMID 11460491, 11011154]
Fgb (Fibrinogen beta chain) acts on Itga2b [CellTalkDB, Cellinker, Fantom5, Ramilowski2015, connectomeDB2020, iTALK, talklr; PMID 2018974, 26631735]
Calr (Calreticulin) acts on Itga2b [CellTalkDB, EMBRACE, Fantom5, HPRD, Ramilowski2015, Wang, iTALK; PMID 14985176]
Col1a2 (Collagen alpha-2(I) chain) activates Itga2b [CellTalkDB, Cellinker, EMBRACE, Fantom5, HPRD, Ramilowski2015, Wang, iTALK; PMID 11359786]
F2 (Prothrombin) acts on Itga2b [CellTalkDB, Cellinker, EMBRACE, Fantom5, HPRD, Ramilowski2015, connectomeDB2020, iTALK; PMID 11487023]
Fn1 (Fibronectin) activates Itga2b [CellTalkDB, EMBRACE, Fantom5, HPMR, Ramilowski2015, STRING, Wang, connectomeDB2020, iTALK; PMID 8663002]
Icam4 (Intercellular adhesion molecule 4) activates Itga2b [CellTalkDB, Fantom5, HPMR, Ramilowski2015, Wang, connectomeDB2020, iTALK; PMID 15355350]
Thbs1 activates Itga2b [CellTalkDB, Fantom5, Ramilowski2015, STRING, Wang, connectomeDB2020, iTALK; PMID 2478219]
Tln1 (Talin-1) activates Itga2b [HPRD, KEGG, Wang; PMID 16546176]
Vtn (Vitronectin) activates Itga2b [CellTalkDB, EMBRACE, Fantom5, STRING, Wang, iTALK; PMID 1692034]
Signalling regulators without a cited paper, each activates Itga2b: Actb, Fermt3, Icam5 [KEGG]; Chad, Col11a1, Col1a1, Col3a1, Col4a1, Col4a2, Col4a4, Col4a6, Col5a1, Col5a2, Col5a3, Col6a1, Col6a2, Col6a3, Col6a6, Comp, Ibsp, Lama1, Lama2, Lama4, Lama5, Lamb1, Lamb2, Lamb3, Lamc1, Lamc2, Lamc3, Reln, Spp1, Thbs2, Thbs3, Thbs4, Tnc, Tnn, Tnr [Wang]
Signalling regulators without a cited paper, each inhibits Itga2b: Cbl [Wang]
Runx1 induces transcription of Itga2b [ExTRI, SIGNOR, TRRUST, DoRothEA confidence D; PMID 12576332, 15556282, 17725493, 18316480, 22554697]
Fli1 (Friend leukemia integration 1 transcription factor) induces transcription of Itga2b [ExTRI, RegNetwork, TRED, TRRUST, DoRothEA confidence A; PMID 10194443, 12356738, 15232614, 15466856]
Ets1 (Protein C-ets-1) induces transcription of Itga2b [ExTRI, NTNU.Curated, RegNetwork, TFactS, TRED, DoRothEA confidence D; PMID 14673175, 15466856]
Gata1 (Erythroid transcription factor) induces transcription of Itga2b [ARACNe-GTEx, SIGNOR, TRRUST, DoRothEA confidence D; PMID 17725493, 8408012]
Fosb (Protein FosB) induces transcription of Itga2b [ExTRI, NTNU.Curated; PMID 19381435]
Sp1 represses transcription of Itga2b [ExTRI, TFactS; PMID 9488704]
Spi1 (Transcription factor PU.1) induces transcription of Itga2b [ExTRI, GEREDB, HOCOMOCO, PAZAR, RegNetwork, TRED, TRRUST, DoRothEA confidence A; PMID 9305885]
Binding partners, no direction known: Aup1 [HPRD, Lit-BM-17; PMID 12042322]; Clns1a [HPRD, LMPID; PMID 15075326, 20034469]; Flna [DIP, HINT, IntAct, Wang; PMID 25849143, 36867840]; Il7r [InnateDB, Wang; PMID 20167604]; Itga2b [HINT, HPRD, IntAct, Lit-BM-17; PMID 11606749, 14681217, 15067009, 15378069, 19111664]; Itgb3 [BioGRID, DIP, HINT, HPRD, IntAct, Lit-BM-17, MPPI, SPIKE, Wang; PMID 15219201, 17032655, 18791937, 19805198, 22178926, 25849143, 7531639, 10358085, 11412103, 11983888, 12230976, 14681217, 15378069, 15379538, 18710925, 19111664, 19279667, 20679525, 22422993, 23798730, 24136164, 26631735, 27436065, 30305279, 31969014, 33539882, 33760023, 36113427, 37443315, 38579706, 8132607, 9351872, 11606749, 1429573, 15067009, 17145710]; Rnf181 [HINT, LMPID; PMID 15075326, 18331836, 20034469]